# Multi-process regulation > Programmed Cell Death (PCD) system > PCD regulatory protein (CAD1)

Organism: Durio zibethinus
Source: MapMan bin assignment (PLAZA 5.0)

Genes assigned to this bin (4):
Duzib151G1132, Duzib160G0881, Duzib235G0385, Duzib268G0128

Identifier: 27.2.11
Parent bin: Multi-process regulation > Programmed Cell Death (PCD) system
